A KEGG organism pathway
Organism: Caprimulgus europaeus (Eurasian nightjar)
Derived from the reference map by orthology, which does not show that the pathway is active here.
Only part of this genome's gene assignments is listed here.

Genes
* MAN2C1 (306719445): alpha-mannosidase [K01191; EC 3.2.1.24]
* MANBA (306717622): beta-mannosidase [K01192; EC 3.2.1.25]
* FUCA2 (306716385): alpha-L-fucosidase [K01206; EC 3.2.1.51]
* FUCA1 (306728526): alpha-L-fucosidase [K01206; EC 3.2.1.51]
* ENGASE (306727125): mannosyl-glycoprotein endo-beta-N-acetylglucosaminidase [K01227; EC 3.2.1.96]
* GLB1 (306720502): beta-galactosidase [K12309; EC 3.2.1.23]
* NEU2 (306721423): sialidase-2/3/4 [K12357; EC 3.2.1.18]
* NEU4 (306721427): sialidase-2/3/4 [K12357; EC 3.2.1.18]
* LOC306726005 (306726005): hexosaminidase [K14459; EC 3.2.1.52]
* HEXD (306727042): hexosaminidase [K14459; EC 3.2.1.52]
* GBA2 (306731607): non-lysosomal glucosylceramidase [K17108; EC 3.2.1.45]

The pathway described above: Other glycan degradation - Caprimulgus europaeus (Eurasian nightjar)
KEGG pathway ceur00511
Class: Metabolism > Glycan biosynthesis and metabolism
